Terpenoid backbone biosynthesis in Staphylococcus schleiferi
Subsystem of KBase model GCF_001188915.1, a genome-scale metabolic model of Staphylococcus schleiferi. It holds 13 reactions and 9 genes.
The model file names no subsystems; reactions are grouped by the subsystem or pathway that their identifiers have in BiGG, VMH, KEGG or MetaCyc, so a group may be only a fragment of its pathway.

1. dimethyallyl diphosphate:NADP+ oxidoreductase (rxn04996_c0), EC 1.17.1.2
   NADPH + H+ + 1-Hydroxy-2-methyl-2-butenyl 4-diphosphate → H2O + NADP + DMAPP  (cytosol)
   Genes: RN70_RS06150

2. Isopentenyl-diphosphate delta3-delta2-isomerase (rxn00830_c0), EC 5.3.3.2
   Isopentenyldiphosphate ⇌ DMAPP  (cytosol)
   Genes: RN70_RS02745

3. Dimethylallyl-diphosphate:isopentenyl-diphosphate (rxn01213_c0), EC 2.5.1.1
   Isopentenyldiphosphate + DMAPP → PPi + H+ + Geranyldiphosphate  (cytosol)
   Genes: RN70_RS06360

4. Geranyl-diphosphate:isopentenyl-diphosphate geranyltrans-transferase (rxn01466_c0), EC 2.5.1.10
   Isopentenyldiphosphate + Geranyldiphosphate → PPi + H+ + Farnesyldiphosphate  (cytosol)
   Genes: RN70_RS06360

5. trans,trans-Farnesyl-diphosphate:isopentenyl-diphosphate farnesyltranstransferase (rxn01486_c0), EC 2.5.1.29
   Isopentenyldiphosphate + Farnesyldiphosphate → PPi + H+ + Geranylgeranyl diphosphate  (cytosol)
   Genes: RN70_RS06575

6. Undecaprenyl diphosphate synthase (rxn09345_c0), EC 2.5.1.31
   8 Isopentenyldiphosphate + Farnesyldiphosphate ⇌ 8 PPi + 8 H+ + Bactoprenyl diphosphate  (cytosol)
   Genes: RN70_RS08010

7. 1-Deoxy-D-xylulose-5-phosphate isomeroreductase (rxn03958_c0), EC 1.1.1.267
   NADP + 2-C-methyl-D-erythritol4-phosphate ⇌ NADPH + H+ + 1-deoxy-D-xylulose5-phosphate  (cytosol)
   Genes: RN70_RS08000

8. 1-hydroxy-2-methyl-2-(E)-butenyl 4-diphosphate reductase (dmpp) (rxn08352_c0), EC 1.17.1.2
   NADH + H+ + 1-Hydroxy-2-methyl-2-butenyl 4-diphosphate → H2O + NAD + DMAPP  (cytosol)
   Genes: RN70_RS06150

9. isopentenyl-diphosphate:NAD+ oxidoreductase (rxn08756_c0), EC 1.17.1.2
   NADH + H+ + 1-Hydroxy-2-methyl-2-butenyl 4-diphosphate → H2O + NAD + Isopentenyldiphosphate  (cytosol)
   Genes: RN70_RS06150

10. CTP: 2-C-Methyl-D-erythritol 4-phosphate cytidylyltransferase (rxn03907_c0), EC 2.7.7.60
   CTP + 2-C-methyl-D-erythritol4-phosphate ⇌ PPi + 4--cytidine5-diphospho-2-C-methyl-D-erythritol  (cytosol)
   Genes: RN70_RS11335

11. ATP:4-(Cytidine 5'-diphospho)-2-C-methyl-D-erythritol 2-phosphotransferase (rxn03908_c0), EC 2.7.1.148
   ATP + 4--cytidine5-diphospho-2-C-methyl-D-erythritol ⇌ ADP + H+ + 2-phospho-4--cytidine5-diphospho-2-C-methyl-D-erythritol  (cytosol)
   Genes: RN70_RS11615

12. 2-Phospho-4-(cytidine 5'-diphospho)-2-C-methyl-D-erythritol CMP-lyase (cyclizing) (rxn03910_c0), EC 4.6.1.12
   2-phospho-4--cytidine5-diphospho-2-C-methyl-D-erythritol ⇌ CMP + 2-C-methyl-D-erythritol2-4-cyclodiphosphate  (cytosol)
   Genes: RN70_RS11330

13. isopentenyl-diphosphate:NAD(P)+ oxidoreductase (rxn04113_c0), EC 1.17.1.2
   NADPH + H+ + 1-Hydroxy-2-methyl-2-butenyl 4-diphosphate → H2O + NADP + Isopentenyldiphosphate  (cytosol)
   Genes: RN70_RS06150

Genes: RN70_RS06150, RN70_RS06575, RN70_RS08000, RN70_RS02745, RN70_RS11330, RN70_RS11615, RN70_RS11335, RN70_RS06360, RN70_RS08010